Organism: Microbacterium hatanonis. Proteins placed by automatic annotation (unreviewed entries).

Sub-pathway: 1,4-dihydroxy-2-naphthoate from chorismate
Step 2 of 7: 2-succinyl-5-enolpyruvyl-6-hydroxy-3-cyclohexene-1-carboxylic-acid synthase (EC 2.2.1.9). Genes: menD (FVP77_00820, A0A5C8I1J4)
  isochorismate + 2-oxoglutarate + H(+) = 5-enolpyruvoyl-6-hydroxy-2-succinyl-cyclohex-3-ene-1-carboxylate + CO2 [RHEA:25593]
Step 4 of 7: o-succinylbenzoate synthase (EC 4.2.1.113). Genes: menC (FVP77_00785, A0A5C8I1Z9)
  (1R,6R)-6-hydroxy-2-succinyl-cyclohexa-2,4-diene-1-carboxylate = 2-succinylbenzoate + H2O [RHEA:10196]
Step 6 of 7: 1,4-dihydroxy-2-naphthoyl-CoA synthase (EC 4.1.3.36). Genes: menB (FVP77_00795, A0A5C8HZM5)
  2-succinylbenzoyl-CoA + H(+) = 1,4-dihydroxy-2-naphthoyl-CoA + H2O [RHEA:26562]

Not placed at a step:
Other members. Genes: menC (FVP77_13380, A0A5C8HXX9)

Pathway: 1,4-dihydroxy-2-naphthoate biosynthesis (quinol/quinone metabolism) in Microbacterium hatanonis.
